Isopentenyl diphosphate biosynthesis via DXP pathway in Winkia neuii BV029A5

Class: Isoprenoid biosynthesis. Proteins placed by automatic annotation (unreviewed entries).

Sub-pathway: isopentenyl diphosphate from 1-deoxy-D-xylulose 5-phosphate
Step 1 of 6: 1-deoxy-D-xylulose-5-phosphate reductoisomerase (EC 1.1.1.267). Genes: dxr (HMPREF9240_00872, K0YVF7)
  2-C-methyl-D-erythritol 4-phosphate + NADP(+) = 1-deoxy-D-xylulose 5-phosphate + NADPH + H(+) [RHEA:13717]
Step 2 of 6: 2-C-methyl-D-erythritol 4-phosphate cytidylyltransferase (EC 2.7.7.60). Genes: ispD (HMPREF9240_01186, K0YSI0)
  2-C-methyl-D-erythritol 4-phosphate + CTP + H(+) = 4-CDP-2-C-methyl-D-erythritol + diphosphate [RHEA:13429]
Step 3 of 6: 4-(cytidine 5'-diphospho)-2-C-methyl-D-erythritol kinase (EC 2.7.1.148). Genes: ispE (HMPREF9240_01418, K0ZEM2)
  4-CDP-2-C-methyl-D-erythritol + ATP = 4-CDP-2-C-methyl-D-erythritol 2-phosphate + ADP + H(+) [RHEA:18437]
Step 4 of 6: 2-C-methyl-D-erythritol 2,4-cyclodiphosphate synthase (EC 4.6.1.12). Genes: ispF (HMPREF9240_01183, K0Z3T4)
  4-CDP-2-C-methyl-D-erythritol 2-phosphate = 2-C-methyl-D-erythritol 2,4-cyclic diphosphate + CMP [RHEA:23864]
Step 5 of 6: (E)-4-hydroxy-3-methylbut-2-enyl-diphosphate synthase (flavodoxin) (EC 1.17.7.3). Genes: ispG (HMPREF9240_00874, K0ZIL3)
  (2E)-4-hydroxy-3-methylbut-2-enyl diphosphate + oxidized [flavodoxin] + H2O + 2 H(+) = 2-C-methyl-D-erythritol 2,4-cyclic diphosphate + reduced [flavodoxin] [RHEA:43604]
Step 6 of 6: 4-hydroxy-3-methylbut-2-enyl diphosphate reductase (EC 1.17.7.4). Genes: ispH (HMPREF9240_01453, K0ZES1)
  isopentenyl diphosphate + 2 oxidized [2Fe-2S]-[ferredoxin] + H2O = (2E)-4-hydroxy-3-methylbut-2-enyl diphosphate + 2 reduced [2Fe-2S]-[ferredoxin] + 2 H(+) [RHEA:24488]
  dimethylallyl diphosphate + 2 oxidized [2Fe-2S]-[ferredoxin] + H2O = (2E)-4-hydroxy-3-methylbut-2-enyl diphosphate + 2 reduced [2Fe-2S]-[ferredoxin] + 2 H(+) [RHEA:24825]
